Regulon: Carubv10017119m.g targets
Species: Capsella rubella
Database: PlantRegMap
Method: promoter scan with the factor's binding motif, no further support

Genes with the motif in their promoter (359):
Carubv10000026m.g, Carubv10000151m.g, Carubv10000214m.g, Carubv10000268m.g, Carubv10000563m.g, Carubv10000639m.g, Carubv10000680m.g, Carubv10000733m.g, Carubv10000930m.g, Carubv10000977m.g, Carubv10000998m.g, Carubv10001004m.g, Carubv10001274m.g, Carubv10001335m.g, Carubv10001377m.g, Carubv10001403m.g, Carubv10001714m.g, Carubv10001747m.g, Carubv10001762m.g, Carubv10001828m.g, Carubv10002211m.g, Carubv10002214m.g, Carubv10002553m.g, Carubv10002566m.g, Carubv10002645m.g,
Carubv10002722m.g, Carubv10002819m.g, Carubv10002887m.g, Carubv10002896m.g, Carubv10003113m.g, Carubv10003156m.g, Carubv10003289m.g, Carubv10003492m.g, Carubv10003536m.g, Carubv10003628m.g, Carubv10003880m.g, Carubv10003889m.g, Carubv10004017m.g, Carubv10004059m.g, Carubv10004105m.g, Carubv10004196m.g, Carubv10004361m.g, Carubv10004435m.g, Carubv10004471m.g, Carubv10004554m.g, Carubv10004601m.g, Carubv10004627m.g, Carubv10004633m.g, Carubv10004686m.g, Carubv10004945m.g,
Carubv10004977m.g, Carubv10004979m.g, Carubv10005143m.g, Carubv10005165m.g, Carubv10005325m.g, Carubv10005389m.g, Carubv10005398m.g, Carubv10005476m.g, Carubv10005662m.g, Carubv10005725m.g, Carubv10005742m.g, Carubv10005752m.g, Carubv10005776m.g, Carubv10005782m.g, Carubv10005905m.g, Carubv10005954m.g, Carubv10006009m.g, Carubv10006019m.g, Carubv10006277m.g, Carubv10006431m.g, Carubv10006527m.g, Carubv10006591m.g, Carubv10006639m.g, Carubv10006764m.g, Carubv10006820m.g,
Carubv10006844m.g, Carubv10007035m.g, Carubv10007039m.g, Carubv10007123m.g, Carubv10007141m.g, Carubv10007291m.g, Carubv10007295m.g, Carubv10007328m.g, Carubv10007409m.g, Carubv10007460m.g, Carubv10007579m.g, Carubv10007691m.g, Carubv10007913m.g, Carubv10008099m.g, Carubv10008139m.g, Carubv10008222m.g, Carubv10008296m.g, Carubv10008328m.g, Carubv10008453m.g, Carubv10008559m.g, Carubv10008586m.g, Carubv10008594m.g, Carubv10008729m.g, Carubv10008803m.g, Carubv10008811m.g,
Carubv10008914m.g, Carubv10008934m.g, Carubv10008935m.g, Carubv10008942m.g, Carubv10009063m.g, Carubv10009318m.g, Carubv10009456m.g, Carubv10009506m.g, Carubv10009580m.g, Carubv10009595m.g, Carubv10009604m.g, Carubv10009626m.g, Carubv10009794m.g, Carubv10010061m.g, Carubv10010175m.g, Carubv10010290m.g, Carubv10010406m.g, Carubv10010436m.g, Carubv10010442m.g, Carubv10010499m.g, Carubv10010556m.g, Carubv10010978m.g, Carubv10010985m.g, Carubv10011002m.g, Carubv10011003m.g,
Carubv10011017m.g, Carubv10011065m.g, Carubv10011109m.g, Carubv10011115m.g, Carubv10011394m.g, Carubv10011397m.g, Carubv10011460m.g, Carubv10011564m.g, Carubv10011651m.g, Carubv10011958m.g, Carubv10012025m.g, Carubv10012101m.g, Carubv10012176m.g, Carubv10012184m.g, Carubv10012299m.g, Carubv10012397m.g, Carubv10012470m.g, Carubv10012611m.g, Carubv10012703m.g, Carubv10012711m.g, Carubv10012719m.g, Carubv10012776m.g, Carubv10012959m.g, Carubv10013004m.g, Carubv10013108m.g,
Carubv10013193m.g, Carubv10013246m.g, Carubv10013310m.g, Carubv10013374m.g, Carubv10013399m.g, Carubv10013416m.g, Carubv10013565m.g, Carubv10013611m.g, Carubv10013870m.g, Carubv10013892m.g, Carubv10013895m.g, Carubv10014103m.g, Carubv10014156m.g, Carubv10014442m.g, Carubv10014463m.g, Carubv10014540m.g, Carubv10014543m.g, Carubv10014609m.g, Carubv10014675m.g, Carubv10014767m.g, Carubv10014954m.g, Carubv10014995m.g, Carubv10015199m.g, Carubv10015295m.g, Carubv10015370m.g,
Carubv10015434m.g, Carubv10015564m.g, Carubv10015588m.g, Carubv10015608m.g, Carubv10015614m.g, Carubv10015627m.g, Carubv10015644m.g, Carubv10015713m.g, Carubv10015904m.g, Carubv10015998m.g, Carubv10016140m.g, Carubv10016389m.g, Carubv10016395m.g, Carubv10016563m.g, Carubv10016654m.g, Carubv10016663m.g, Carubv10016742m.g, Carubv10016761m.g, Carubv10016857m.g, Carubv10016863m.g, Carubv10016871m.g, Carubv10016877m.g, Carubv10016935m.g, Carubv10017063m.g, Carubv10017121m.g,
Carubv10017201m.g, Carubv10017235m.g, Carubv10017269m.g, Carubv10017332m.g, Carubv10017376m.g, Carubv10017552m.g, Carubv10017626m.g, Carubv10017649m.g, Carubv10017716m.g, Carubv10017717m.g, Carubv10017784m.g, Carubv10017795m.g, Carubv10017816m.g, Carubv10017843m.g, Carubv10018070m.g, Carubv10018078m.g, Carubv10018087m.g, Carubv10018262m.g, Carubv10018456m.g, Carubv10018477m.g, Carubv10018486m.g, Carubv10018529m.g, Carubv10018545m.g, Carubv10018556m.g, Carubv10018702m.g,
Carubv10018749m.g, Carubv10018755m.g, Carubv10018787m.g, Carubv10018876m.g, Carubv10018904m.g, Carubv10018956m.g, Carubv10018995m.g, Carubv10018997m.g, Carubv10019011m.g, Carubv10019324m.g, Carubv10019459m.g, Carubv10019472m.g, Carubv10019506m.g, Carubv10019546m.g, Carubv10019558m.g, Carubv10019565m.g, Carubv10019656m.g, Carubv10019680m.g, Carubv10019711m.g, Carubv10019777m.g, Carubv10019852m.g, Carubv10019861m.g, Carubv10019928m.g, Carubv10019941m.g, Carubv10020081m.g,
Carubv10020105m.g, Carubv10020279m.g, Carubv10020295m.g, Carubv10020310m.g, Carubv10020472m.g, Carubv10020647m.g, Carubv10020682m.g, Carubv10020756m.g, Carubv10020816m.g, Carubv10020885m.g, Carubv10021164m.g, Carubv10021307m.g, Carubv10021335m.g, Carubv10021466m.g, Carubv10021598m.g, Carubv10021622m.g, Carubv10021633m.g, Carubv10021740m.g, Carubv10021810m.g, Carubv10021824m.g, Carubv10022168m.g, Carubv10022247m.g, Carubv10022368m.g, Carubv10022404m.g, Carubv10022543m.g,
Carubv10022625m.g, Carubv10022685m.g, Carubv10022722m.g, Carubv10022743m.g, Carubv10022752m.g, Carubv10022846m.g, Carubv10022982m.g, Carubv10023029m.g, Carubv10023033m.g, Carubv10023142m.g, Carubv10023173m.g, Carubv10023246m.g, Carubv10023421m.g, Carubv10023433m.g, Carubv10023451m.g, Carubv10023531m.g, Carubv10023653m.g, Carubv10023691m.g, Carubv10023728m.g, Carubv10023769m.g, Carubv10023786m.g, Carubv10023895m.g, Carubv10023901m.g, Carubv10024018m.g, Carubv10024067m.g,
Carubv10024293m.g, Carubv10024325m.g, Carubv10024367m.g, Carubv10024381m.g, Carubv10024383m.g, Carubv10024488m.g, Carubv10024619m.g, Carubv10024658m.g, Carubv10024665m.g, Carubv10024781m.g, Carubv10024801m.g, Carubv10024931m.g, Carubv10024957m.g, Carubv10025086m.g, Carubv10025111m.g, Carubv10025121m.g, Carubv10025123m.g, Carubv10025136m.g, Carubv10025173m.g, Carubv10025183m.g, Carubv10025200m.g, Carubv10025394m.g, Carubv10025455m.g, Carubv10025490m.g, Carubv10025580m.g,
Carubv10025736m.g, Carubv10025743m.g, Carubv10025883m.g, Carubv10025901m.g, Carubv10025971m.g, Carubv10025982m.g, Carubv10026338m.g, Carubv10026461m.g, Carubv10026502m.g, Carubv10026523m.g, Carubv10026682m.g, Carubv10026746m.g, Carubv10026802m.g, Carubv10026968m.g, Carubv10027115m.g, Carubv10027121m.g, Carubv10027221m.g, Carubv10027317m.g, Carubv10027503m.g, Carubv10027555m.g, Carubv10027659m.g, Carubv10027862m.g, Carubv10028016m.g, Carubv10028089m.g, Carubv10028110m.g,
Carubv10028185m.g, Carubv10028314m.g, Carubv10028340m.g, Carubv10028352m.g, Carubv10028422m.g, Carubv10028466m.g, Carubv10028496m.g, Carubv10028570m.g, Carubv10028661m.g
